Lipoprotein biosynthesis (N-acyl transfer) in Pseudomonas bharatica CSV86

Class: Protein modification. Proteins placed by automatic annotation (unreviewed entries).

Member: apolipoprotein N-acyltransferase (EC 2.3.1.269). Genes: lnt (CSV86_030675, L1M7G6)
  N-terminal S-1,2-diacyl-sn-glyceryl-L-cysteinyl-[lipoprotein] + a glycerophospholipid = N-acyl-S-1,2-diacyl-sn-glyceryl-L-cysteinyl-[lipoprotein] + a 2-acyl-sn-glycero-3-phospholipid + H(+) [RHEA:48228]
